Organism: Lactuca sativa
Source: MapMan bin assignment (PLAZA 5.0)

Genes assigned to this bin (1):
- Lsat_1_v5_gn_3_123380

MapMan bin: Cell cycle organisation > cytokinesis > cell-plate formation > SNARE cell-plate vesicle fusion complex > Qa-SNARE component KNOLLE
Identifier: 13.4.2.3.1
Parent bin: Cell cycle organisation > cytokinesis > cell-plate formation > SNARE cell-plate vesicle fusion complex
